MapMan bin: Lipid metabolism > lipid degradation > fatty acid degradation > core beta-oxidation > multifunctional enzyme (MFP)
Species: Salvia bowleyana
Database: MapMan bin assignment (PLAZA 5.0)
Identifier: 5.7.3.2.2
Parent bin: Lipid metabolism > lipid degradation > fatty acid degradation > core beta-oxidation

Genes assigned to this bin (4):
SalBow2G3255, SalBow7G1062, SalBow5G3805, SalBow1G6031
